Oxidative phosphorylation in Brettanomyces naardenensis

Class: Energy metabolism. Proteins placed by automatic annotation (unreviewed entries).

Other members. Genes: BRENAR_LOCUS335 (A0A448YFE4), BRENAR_LOCUS625 (A0A448YG69), BRENAR_LOCUS624 (A0A448YG80)
